MFNG
Organism: Ovis aries

Receptors in cell-cell communication lists:
NOTCH2: listed by ConnectomeDB2025; inferred from the human pair; PMID 11346656